Organism: Aegilops tauschii
Source: MapMan bin assignment (PLAZA 5.0)

Component mtRPS2 (4):
AET1Gv20065500, AET3Gv20928400, AET3Gv20940500, AET6Gv20409800

Component mtRPS12 (5):
AET1Gv20353100, AET2Gv20395500, AET4Gv20294300, AET4Gv20767700, AET5Gv20191800

Component mtRPS13 or psRPS13 (2):
AET0Gv20052400, AET7Gv20056600

Component mtRPS15 (1):
AET6Gv20909100

Component mtRPS16 (2):
AET5Gv20644300, AET1Gv20878800

Component mtRPS17 (2):
AET3Gv21241200, AET5Gv20132800

Component mtRPS18 (2):
AET1Gv20438100, AET1Gv20602300

Component mtRPS19 (3):
AET3Gv20206200 AET3Gv21241300 AET7Gv20709700

Component mtRPS21 or psRPS21 (2):
AET7Gv20779900, AET6Gv20437000

Component mtRPS3 (3):
AET3Gv20459300, AET5Gv20192800, AET6Gv20710000

Component mtRPS4 (11):
AET7Gv21170100, AET4Gv20381500, AET4Gv20297200, AET5Gv20935100, AET6Gv20271200, AET3Gv20556000, AET3Gv20231200, AET2Gv20082000, AET1Gv20400200, AET7Gv20709300, AET4Gv20297100

Component mtRPS5 (1):
AET7Gv21269800

Component mtRPS6 (2):
AET7Gv21203200, AET3Gv20327000

Component mtRPS7 (7):
AET0Gv20090300, AET2Gv20393600, AET3Gv20459500, AET4Gv20248900, AET4Gv20379600, AET6Gv20849600, AET6Gv20849700

Component mtRPS9 (1):
AET2Gv20262800

Component mtRPS10 (2):
AET3Gv20072000, AET5Gv20397200

Component mtRPS11 (3):
AET2Gv21272000 AET3Gv21144300 AET2Gv21012100

MapMan bin: Protein biosynthesis > organelle machinery > mitochondrial ribosome > small ribosomal subunit proteome
Identifier: 17.7.1.2
Parent bin: Protein biosynthesis > organelle machinery > mitochondrial ribosome
Child terms with annotated genes: Protein biosynthesis > organelle machinery > mitochondrial ribosome > small ribosomal subunit proteome > component mtRPS2 (4); Protein biosynthesis > organelle machinery > mitochondrial ribosome > small ribosomal subunit proteome > component mtRPS12 (5); Protein biosynthesis > organelle machinery > mitochondrial ribosome > small ribosomal subunit proteome > component mtRPS13 or psRPS13 (2); Protein biosynthesis > organelle machinery > mitochondrial ribosome > small ribosomal subunit proteome > component mtRPS15 (1); Protein biosynthesis > organelle machinery > mitochondrial ribosome > small ribosomal subunit proteome > component mtRPS16 (2); Protein biosynthesis > organelle machinery > mitochondrial ribosome > small ribosomal subunit proteome > component mtRPS17 (2); Protein biosynthesis > organelle machinery > mitochondrial ribosome > small ribosomal subunit proteome > component mtRPS18 (2); Protein biosynthesis > organelle machinery > mitochondrial ribosome > small ribosomal subunit proteome > component mtRPS19 (3); Protein biosynthesis > organelle machinery > mitochondrial ribosome > small ribosomal subunit proteome > component mtRPS21 or psRPS21 (2); Protein biosynthesis > organelle machinery > mitochondrial ribosome > small ribosomal subunit proteome > component mtRPS3 (3); Protein biosynthesis > organelle machinery > mitochondrial ribosome > small ribosomal subunit proteome > component mtRPS4 (11); Protein biosynthesis > organelle machinery > mitochondrial ribosome > small ribosomal subunit proteome > component mtRPS5 (1); Protein biosynthesis > organelle machinery > mitochondrial ribosome > small ribosomal subunit proteome > component mtRPS6 (2); Protein biosynthesis > organelle machinery > mitochondrial ribosome > small ribosomal subunit proteome > component mtRPS7 (7); Protein biosynthesis > organelle machinery > mitochondrial ribosome > small ribosomal subunit proteome > component mtRPS9 (1); Protein biosynthesis > organelle machinery > mitochondrial ribosome > small ribosomal subunit proteome > component mtRPS10 (2); Protein biosynthesis > organelle machinery > mitochondrial ribosome > small ribosomal subunit proteome > component mtRPS11 (3)
